L-tryptophan degradation via kynurenine pathway in Thalassospira xianhensis MCCC 1A02616

Class: Amino-acid degradation. Proteins placed by automatic annotation (unreviewed entries).

Sub-pathway: L-kynurenine from L-tryptophan
Step 1 of 2: tryptophan 2,3-dioxygenase (EC 1.13.11.11). Genes: kynA (TH5_22400, A0A367UAE0)
  L-tryptophan + O2 = N-formyl-L-kynurenine [RHEA:24536]
